Organism: Mesobacillus persicus. Proteins placed by automatic annotation (unreviewed entries).

Sub-pathway: FAD from FMN
Step 1 of 1: FAD synthase (EC 2.7.7.2); riboflavin kinase (EC 2.7.1.26). Genes: SAMN05192533_10395 (A0A1H7YR56)
  FMN + ATP + H(+) = FAD + diphosphate [RHEA:17237]
  riboflavin + ATP = FMN + ADP + H(+) [RHEA:14357]

Pathway: FAD biosynthesis (cofactor biosynthesis) in Mesobacillus persicus.
